Tryptophan metabolism - Oceanotoga sp. DSM 15011
KEGG pathway ocs00380
Organism: Oceanotoga sp. DSM 15011 (Prokaryotes > Bacteria > Thermotogota > Oceanotoga)
The steps and any description are KEGG's general ones. This genome's genes are matched to them by orthology.
Only part of this genome's gene assignments is listed here.
Class: Metabolism > Amino acid metabolism

[Reactions]
* Indole-3-acetaldehyde => Indole-3-acetate. Indole-3-acetaldehyde + NAD+ + H2O <=> Indole-3-acetate + NADH + H+ (R02678, EC 1.2.1.3). Catalysed by aldehyde dehydrogenase (NAD+): OF820_07050.
* 2-Oxoadipate => Glutaryl-CoA. 2-Oxoadipate + CoA + NAD+ <=> Glutaryl-CoA + CO2 + NADH + H+ (R01933, EC 1.2.1.-). Catalysed by dihydrolipoyl dehydrogenase: lpdA (OF820_05495), lpdA (OF820_09875).
* Acetoacetyl-CoA => Acetyl-CoA. 2 Acetyl-CoA <=> CoA + Acetoacetyl-CoA (R00238, EC 2.3.1.9). Catalysed by acetyl-CoA C-acetyltransferase: OF820_00560.
* 5-Hydroxyindoleacetaldehyde => 5-Hydroxyindoleacetate. 5-Hydroxyindoleacetaldehyde + NAD+ + H2O <=> 5-Hydroxyindoleacetate + H+ + NADH (R04903, EC 1.2.1.3). Catalysed by aldehyde dehydrogenase (NAD+): OF820_07050.
